Organism: Brassica oleracea
Source: MapMan bin assignment (PLAZA 5.0)

Genes assigned to this bin (21):
BolC1t00317H, BolC1t00657H, BolC1t00964H, BolC1t02980H, BolC1t04863H, BolC2t09787H, BolC3t13180H, BolC3t20338H, BolC5t29738H, BolC5t33854H, BolC6t35809H, BolC6t35843H, BolC6t35861H, BolC6t36310H, BolC6t36569H, BolC6t36570H, BolC7t40628H, BolC7t42379H, BolC8t47870H, BolC8t49231H, BolC9t55804H

MapMan bin: Vesicle trafficking > endocytic trafficking > ESCRT-mediated sorting > ESCRT-regulatory factor (ISTL)
Identifier: 22.4.1.5
Parent bin: Vesicle trafficking > endocytic trafficking > ESCRT-mediated sorting
